Organism: Albimonas pacifica. Proteins placed by automatic annotation (unreviewed entries).

Member: tRNA (guanine(46)-N(7))-methyltransferase (EC 2.1.1.33). Genes: trmB (SAMN05216258_11167, A0A1I3MEF9)
  guanosine(46) in tRNA + S-adenosyl-L-methionine = N(7)-methylguanosine(46) in tRNA + S-adenosyl-L-homocysteine [RHEA:42708]

Pathway: N(7)-methylguanine-tRNA biosynthesis (trna modification) in Albimonas pacifica.
